Carbohydrate-active enzymes of one genome, by CAZy family (locus or protein name [GenBank protein]).
Glycoside Hydrolases (GH) in 14 proteins; GlycosylTransferases (GT) in 19 proteins; Carbohydrate Esterases (CE) in 9 proteins; Carbohydrate-Binding Modules (CBM) in 3 proteins

GH3
  IU21_21655 [AII00519.1]
GH5
  IU21_02855 [AIH98454.1]
GH12
  IU21_14050 (fragment) [AIH99696.1]
GH13
  IU21_10825 [AIH99334.1]
  IU21_05705 (fragment) [AIH98775.1]
GH57
  IU21_03230 [AIH98494.1]
GH183
  IU21_06775 [AIH98889.1]
  IU21_19135 [AII00229.1]
GHnc
  IU21_03825 [AII00593.1]
  IU21_20185 [AII00350.1]
  IU21_10355 [AIH99279.1]
  IU21_10710 [AIH99319.1]
  IU21_11125 [AIH99365.1]
GT1
  IU21_13465 [AIH99634.1]
  IU21_05515 [AIH98751.1]
  IU21_13450 (fragment) [AIH99631.1]
GT2
  IU21_13440 [AIH99629.1]
  IU21_05485 [AIH98749.1]
  IU21_16375 [AIH99956.1]
  IU21_05375 [AIH98732.1]
  IU21_18705 [AII00188.1]
  IU21_05465 [AIH98747.1]
  IU21_01150 (fragment) [AIH98245.1]
GT4
  IU21_01245 [AIH98255.1]
  IU21_09255 [AIH99162.1]
  IU21_03715 [AIH98550.1]
  IU21_03225 [AIH98493.1]
GT20
  IU21_17945 [AII00104.1]
GT39
  IU21_14565 [AIH99747.1]
GT81
  IU21_03695 [AIH98548.1]
GT87
  IU21_09220 [AIH99156.1]
GT119
  IU21_20455 [AII00381.1]
CE1
  IU21_19675 [AII00290.1]
  IU21_14930 (fragment) [AIH99787.1]
  IU21_19680 (fragment) [AII00291.1]
CE4
  IU21_14005 [AIH99694.1]
CE5
  IU21_17760 [AII00080.1]
  IU21_08030 (fragment) [AIH99031.1]
  IU21_09855 [AIH99228.1]
CE14
  IU21_14105 [AIH99699.1]
  IU21_03505 [AIH98527.1]
CBM2
  IU21_08050 [AIH99034.1]
CBM13
  IU21_04885 [AIH98684.1]
CBM48+GH13
  IU21_05720 [AIH98776.1]

This is Mycobacterium tuberculosis 0A005DS.